A KEGG organism pathway
Organism: Mycolicibacterium gilvum PYR-GCK (Prokaryotes > Bacteria > Actinomycetota > Mycolicibacterium)
Genes are placed on KEGG's reference pathway by orthology. The organism may not use every step.

[Genes]
* Mflv_1948: transcription-repair coupling factor [K03723; EC 5.6.2.4]
* Mflv_0951: ABC transporter related protein [K03701]
* Mflv_3548: Excinuclease ABC subunit A [K03701]
* Mflv_3556: Excinuclease ABC subunit B [K03702]
* Mflv_3715: Excinuclease ABC subunit C [K03703]
* Mflv_1861: ATP-dependent DNA helicase PcrA [K03657; EC 5.6.2.4]
* Mflv_4660: ATP-dependent DNA helicase, Rep family [K03657; EC 5.6.2.4]
* Mflv_4665: UvrD/REP helicase [K03657; EC 5.6.2.4]
* Mflv_3564: DNA polymerase I [K02335; EC 2.7.7.7]
* Mflv_4248: DNA ligase, NAD-dependent [K01972; EC 6.5.1.2]
* Mflv_1697: type III restriction enzyme, res subunit [K10843; EC 5.6.2.4]

Name of this pathway: Nucleotide excision repair - Mycolicibacterium gilvum PYR-GCK
KEGG pathway mgi03420
Class: Genetic Information Processing > Replication and repair
